MapMan bin: RNA biosynthesis > transcriptional regulation > transcription factor (BZR)
Species: Oryza alta
Database: MapMan bin assignment (PLAZA 5.0)
Identifier: 15.5.37
Parent bin: RNA biosynthesis > transcriptional regulation

Genes assigned to this bin (14):
- GWHGAZTO016406
- GWHGAZTO017334
- GWHGAZTO039243
- GWHGAZTO040668
- GWHGAZTO040723
- GWHGAZTO040981
- GWHGAZTO044737
- GWHGAZTO053496
- GWHGAZTO053739
- GWHGAZTO068250
- GWHGAZTO069055
- GWHGAZTO087966
- GWHGAZTO092252
- GWHGAZTO099205
